# Mannose type O-glycan biosynthesis - Rhynchophorus ferrugineus (red palm weevil)
KEGG pathway rfg00515
Organism: Rhynchophorus ferrugineus (red palm weevil) (Eukaryotes > Animals > Insects > Coleoptera)
The steps and any description are KEGG's general ones. This genome's genes are matched to them by orthology.
Class: Metabolism > Glycan biosynthesis and metabolism

[Reactions]
Dolichyl phosphate D-mannose + [Protein]-L-serine => (Man)1 (Ser/Thr)1. Dolichyl phosphate D-mannose + [Protein]-L-serine <=> Dolichyl phosphate + G13027 (R07620, EC 2.4.1.109). Catalysed by dolichyl-phosphate-mannose-protein mannosyltransferase: twisted (143201218), rt (143202691).
(GalNAc)1 (GlcNAc)1 (Man)1 (Rib-ol)1 (P)2 (Ser/Thr)1 => (GalNAc)1 (GlcNAc)1 (Man)1 (Rib-ol)2 (P)3 (Ser/Thr)1. G13093 + CDP-ribitol <=> G13094 + CMP (R12295, EC 2.7.8.-). Catalysed by fukutin-related protein: 143194875.
(GalNAc)1 (GlcA)1 (GlcNAc)1 (Man)1 (Rib-ol)2 (Xyl)1 (P)3 (Ser/Thr)1 => (GalNAc)1 (GlcA)1 (GlcNAc)1 (Man)1 (Rib-ol)2 (Xyl)2 (P)3 (Ser/Thr)1. G13096 + UDP-D-xylose <=> G13097 + UDP (R12297, EC 2.4.2.-). Catalysed by glycosyltransferase-like protein LARGE: 143204448.
(GalNAc)1 (GlcA)1 (GlcNAc)1 (Man)1 (Rib-ol)2 (Xyl)2 (P)3 (Ser/Thr)1 => (GalNAc)1 (GlcA)2 (GlcNAc)1 (Man)1 (Rib-ol)2 (Xyl)2 (P)3 (Ser/Thr)1. G13097 + UDP-D-glucuronate <=> G13098 + UDP (R12298, EC 2.4.1.-). Catalysed by glycosyltransferase-like protein LARGE: 143204448.
